UMP biosynthesis via salvage pathway in Sphaerotilus montanus

Class: Pyrimidine metabolism. Proteins placed by automatic annotation (unreviewed entries).

Sub-pathway: UMP from uracil
Step 1 of 1: uracil phosphoribosyltransferase (EC 2.4.2.9). Genes: upp (BDD16_000635, A0A7Y9UAP6)
  UMP + diphosphate = 5-phospho-alpha-D-ribose 1-diphosphate + uracil [RHEA:13017]
